Chorismate biosynthesis in Pigmentiphaga litoralis

Class: Metabolic intermediate biosynthesis. Proteins placed by automatic annotation (unreviewed entries).

Sub-pathway: chorismate from D-erythrose 4-phosphate and phosphoenolpyruvate
Step 1 of 7: 3-deoxy-7-phosphoheptulonate synthase (EC 2.5.1.54). Genes: FHW18_004506 (A0A7Y9LMQ8), FHW18_003303 (A0A7Y9LMV5)
  D-erythrose 4-phosphate + phosphoenolpyruvate + H2O = 7-phospho-2-dehydro-3-deoxy-D-arabino-heptonate + phosphate [RHEA:14717]
Step 2 of 7: 3-dehydroquinate synthase (EC 4.2.3.4). Genes: aroB (FHW18_005461, A0A7Y9IZS6)
  7-phospho-2-dehydro-3-deoxy-D-arabino-heptonate = 3-dehydroquinate + phosphate [RHEA:21968]
Step 3 of 7: 3-dehydroquinate dehydratase (EC 4.2.1.10). Genes: aroQ (FHW18_002140, A0A7Y9ITW8), aroQ (FHW18_004131, A0A7Y9LMB7), aroQ (FHW18_001411, A0A7Y9LMD9)
  3-dehydroquinate = 3-dehydroshikimate + H2O [RHEA:21096]
Step 4 of 7: shikimate dehydrogenase (NADP(+)) (EC 1.1.1.25). Genes: aroE (FHW18_004118, A0A7Y9LPY5)
  shikimate + NADP(+) = 3-dehydroshikimate + NADPH + H(+) [RHEA:17737]
Step 5 of 7: shikimate kinase (EC 2.7.1.71). Genes: aroK (FHW18_004225, A0A7Y9IXN9), aroK (FHW18_005460, A0A7Y9J1B7)
  shikimate + ATP = 3-phosphoshikimate + ADP + H(+) [RHEA:13121]
Step 6 of 7: 3-phosphoshikimate 1-carboxyvinyltransferase (EC 2.5.1.19). Genes: aroA (FHW18_005314, A0A7Y9LQE8)
  3-phosphoshikimate + phosphoenolpyruvate = 5-O-(1-carboxyvinyl)-3-phosphoshikimate + phosphate [RHEA:21256]
Step 7 of 7: chorismate synthase (EC 4.2.3.5). Genes: aroC (FHW18_003913, A0A7Y9IWZ7)
  5-O-(1-carboxyvinyl)-3-phosphoshikimate = chorismate + phosphate [RHEA:21020]
